A KEGG organism pathway
Organism: Methanobrevibacter smithii (Prokaryotes > Archaea > Methanobacteriota > Methanobrevibacter)
The steps and any description are KEGG's general ones. This genome's genes are matched to them by orthology.

## Reaction sequence 1
1. D-Fructose 6-phosphate <=> D-arabino-Hex-3-ulose 6-phosphate. D-arabino-Hex-3-ulose 6-phosphate <=> D-Fructose 6-phosphate (R05339, EC 5.3.1.27). Catalysed by 6-phospho-3-hexuloisomerase: Msm_1391.
2. D-arabino-Hex-3-ulose 6-phosphate <=> D-Ribulose 5-phosphate. D-Ribulose 5-phosphate + Formaldehyde <=> D-arabino-Hex-3-ulose 6-phosphate (R05338, EC 4.1.2.43). Catalysed by 3-hexulose-6-phosphate synthase: Msm_0426; bifunctional enzyme Fae/Hps: Msm_1213.
3. D-Ribulose 5-phosphate <=> D-Ribose 5-phosphate. D-Ribose 5-phosphate <=> D-Ribulose 5-phosphate (R01056, EC 5.3.1.6). Catalysed by ribose 5-phosphate isomerase A: Msm_0284.

## Further reactions
  D-Fructose 1,6-bisphosphate <=> D-Glyceraldehyde 3-phosphate. D-Fructose 1,6-bisphosphate <=> Glycerone phosphate + D-Glyceraldehyde 3-phosphate (R01068, EC 4.1.2.13). Catalysed by fructose 1,6-bisphosphate aldolase/phosphatase: Msm_0615; fructose-bisphosphate aldolase / 2-amino-3,7-dideoxy-D-threo-hept-6-ulosonate synthase: Msm_0056.
  D-Ribose 5-phosphate <=> 5-Phospho-alpha-D-ribose 1-diphosphate. ATP + D-Ribose 5-phosphate <=> AMP + 5-Phospho-alpha-D-ribose 1-diphosphate (R01049, EC 2.7.6.1). Catalysed by ribose-phosphate pyrophosphokinase: Msm_1577.
  D-Fructose 1,6-bisphosphate => D-Fructose 6-phosphate. D-Fructose 1,6-bisphosphate + H2O <=> D-Fructose 6-phosphate + Orthophosphate (R00762, EC 3.1.3.11). Catalysed by fructose 1,6-bisphosphate aldolase/phosphatase: Msm_0615.
  alpha-D-Ribose 1-phosphate <=> D-Ribose 5-phosphate (R01057, EC 5.4.2.2). Catalysed by phosphomannomutase / phosphoglucomutase: Msm_0648.
  2-Deoxy-D-ribose 5-phosphate <=> D-Glyceraldehyde 3-phosphate. 2-Deoxy-D-ribose 5-phosphate <=> D-Glyceraldehyde 3-phosphate + Acetaldehyde (R01066, EC 4.1.2.4). Catalysed by deoxyribose-phosphate aldolase: Msm_0843.

This pathway is Pentose phosphate pathway - Methanobrevibacter smithii.
KEGG pathway msi00030
Class: Metabolism > Carbohydrate metabolism

## Modules complete in this genome
  PRPP biosynthesis, ribose-5P => PRPP (M00005)
  Pentose phosphate pathway, archaea, fructose-6P => ribose-5P (M00580)
